MapMan bin: RNA processing > RNA modification > acetylation > tRNA/rRNA cytidine acetyltransferase
Species: Saccharum spontaneum
Database: MapMan bin assignment (PLAZA 5.0)
Identifier: 16.5.9.1
Parent bin: RNA processing > RNA modification > acetylation

Genes assigned to this bin (3):
- Sspon.07G0001260-1A
- Sspon.07G0001260-1T
- Sspon.07G0001260-2D
